Organism: Sporocytophaga myxococcoides. Proteins placed by automatic annotation (unreviewed entries).

Sub-pathway: D-glyceraldehyde 3-phosphate and beta-D-fructose 6-phosphate from D-ribose 5-phosphate and D-xylulose 5-phosphate (non-oxidative stage)
Step 2 of 3: transaldolase (EC 2.2.1.2). Genes: tal (MYP_2325, A0A098LF55)
  D-sedoheptulose 7-phosphate + D-glyceraldehyde 3-phosphate = D-erythrose 4-phosphate + beta-D-fructose 6-phosphate [RHEA:17053]

Sub-pathway: D-ribulose 5-phosphate from D-glucose 6-phosphate (oxidative stage)
Step 3 of 3: phosphogluconate dehydrogenase (NADP(+)-dependent, decarboxylating) (EC 1.1.1.44). Genes: MYP_3720 (A0A098LHN1)
  6-phospho-D-gluconate + NADP(+) = D-ribulose 5-phosphate + CO2 + NADPH [RHEA:10116]

Pathway: pentose phosphate pathway (carbohydrate degradation) in Sporocytophaga myxococcoides.
